L-histidine biosynthesis in Arsenicicoccus cauae

Class: Amino-acid biosynthesis. Proteins placed by automatic annotation (unreviewed entries).

Sub-pathway: L-histidine from 5-phospho-alpha-D-ribose 1-diphosphate
Step 1 of 9: ATP phosphoribosyltransferase (EC 2.4.2.17). Genes: hisG (GGG17_14475, A0A6I3IAA9)
  1-(5-phospho-beta-D-ribosyl)-ATP + diphosphate = 5-phospho-alpha-D-ribose 1-diphosphate + ATP [RHEA:18473]
Step 2 of 9: phosphoribosyl-ATP diphosphatase (EC 3.6.1.31). Genes: hisE (GGG17_14480, A0A6I3INC2)
  1-(5-phospho-beta-D-ribosyl)-ATP + H2O = 1-(5-phospho-beta-D-ribosyl)-5'-AMP + diphosphate + H(+) [RHEA:22828]
Step 3 of 9: phosphoribosyl-AMP cyclohydrolase (EC 3.5.4.19); phosphoribosyl-ATP diphosphatase (EC 3.6.1.31). Genes: hisI (GGG17_14430, A0A6I3INB2)
  1-(5-phospho-beta-D-ribosyl)-5'-AMP + H2O = 1-(5-phospho-beta-D-ribosyl)-5-[(5-phospho-beta-D-ribosylamino)methylideneamino]imidazole-4-carboxamide [RHEA:20049]
  1-(5-phospho-beta-D-ribosyl)-ATP + H2O = 1-(5-phospho-beta-D-ribosyl)-5'-AMP + diphosphate + H(+) [RHEA:22828]
Step 4 of 9: 1-(5-phosphoribosyl)-5-[(5-phosphoribosylamino)methylideneamino]imidazole-4-carboxamide isomerase (EC 5.3.1.16). Genes: priA (GGG17_07140, A0A6I3IBW6)
  1-(5-phospho-beta-D-ribosyl)-5-[(5-phospho-beta-D-ribosylamino)methylideneamino]imidazole-4-carboxamide = 5-[(5-phospho-1-deoxy-D-ribulos-1-ylimino)methylamino]-1-(5-phospho-beta-D-ribosyl)imidazole-4-carboxamide [RHEA:15469]
Step 5 of 9: imidazole glycerol-phosphate synthase (EC 4.3.2.10). Genes: hisF (GGG17_14445, A0A6I3IFS2)
  5-[(5-phospho-1-deoxy-D-ribulos-1-ylimino)methylamino]-1-(5-phospho-beta-D-ribosyl)imidazole-4-carboxamide + L-glutamine = D-erythro-1-(imidazol-4-yl)glycerol 3-phosphate + 5-amino-1-(5-phospho-beta-D-ribosyl)imidazole-4-carboxamide + L-glutamate + H(+) [RHEA:24793]
Step 5 of 9: imidazole glycerol-phosphate synthase (EC 4.3.2.10); glutaminase (EC 3.5.1.2). Genes: hisH (GGG17_07125, A0A6I3IJ89)
  5-[(5-phospho-1-deoxy-D-ribulos-1-ylimino)methylamino]-1-(5-phospho-beta-D-ribosyl)imidazole-4-carboxamide + L-glutamine = D-erythro-1-(imidazol-4-yl)glycerol 3-phosphate + 5-amino-1-(5-phospho-beta-D-ribosyl)imidazole-4-carboxamide + L-glutamate + H(+) [RHEA:24793]
  L-glutamine + H2O = L-glutamate + NH4(+) [RHEA:15889]
Step 6 of 9: imidazoleglycerol-phosphate dehydratase (EC 4.2.1.19). Genes: hisB (GGG17_07115, A0A6I3IGH7)
  D-erythro-1-(imidazol-4-yl)glycerol 3-phosphate = 3-(imidazol-4-yl)-2-oxopropyl phosphate + H2O [RHEA:11040]
Step 7 of 9: histidinol-phosphate transaminase (EC 2.6.1.9). Genes: hisC (GGG17_07110, A0A6I3ICQ7)
  L-histidinol phosphate + 2-oxoglutarate = 3-(imidazol-4-yl)-2-oxopropyl phosphate + L-glutamate [RHEA:23744]
Step 8 of 9: histidinol-phosphatase (EC 3.1.3.15). Genes: hisN (GGG17_15150, A0A6I3IY97)
  L-histidinol phosphate + H2O = L-histidinol + phosphate [RHEA:14465]
Step 9 of 9: histidinol dehydrogenase (EC 1.1.1.23). Genes: hisD (GGG17_07105, A0A6I3ITX7)
  L-histidinol + 2 NAD(+) + H2O = L-histidine + 2 NADH + 3 H(+) [RHEA:20641]
